Threonine biosynthesis in Sedimentisphaera salicampi ST-PulAB-D4

Genome GCF_002117005.1 (Planctomycetota); 2 of 3 orthologous groups present.

- SrkA, Homoserine kinase (COG2334; EC 2.7.1.39): STSP1_RS11025 (WP_161491716.1, 371 aa)
- ThrC, Threonine synthase (COG0498; EC 4.2.3.1): STSP1_RS10150 (WP_085756226.1, 447 aa)
Not found in this genome: ThrB (COG0083)
